One subsystem of AGORA2 Lactobacillus fermentum F 6, a genome-scale metabolic model of Lactobacillus fermentum F 6, version 2.01: 13 reactions and 14 genes.
Reactions are grouped by the subsystem they have in other AGORA2 strains.

1. 3-deoxy-D-arabino-heptulosonate 7-phosphate synthetase, EC 4.1.2.15
   D-Erythrose 4-phosphate + Water + Phosphoenolpyruvate => 2-Dehydro-3-deoxy-D-arabino-heptonate 7-phosphate + hydrogenphosphate  (cytoplasm)

2. 3-dehydroquinate synthase, EC 4.2.3.4
   2-Dehydro-3-deoxy-D-arabino-heptonate 7-phosphate => 3-Dehydroquinate + hydrogenphosphate  (cytoplasm)

3. 3-dehydroquinate dehydratase, irreversible, EC 4.2.1.10
   3-Dehydroquinate => 3-Dehydroshikimate + Water  (cytoplasm)

4. shikimate dehydrogenase, EC 1.1.1.25
   3-Dehydroshikimate + proton + Nicotinamide adenine dinucleotide phosphate - reduced <=> Nicotinamide adenine dinucleotide phosphate + Shikimate  (cytoplasm)

5. shikimate kinase, EC 2.7.1.71
   ATP + Shikimate => ADP + proton + Shikimate 5-phosphate  (cytoplasm)
   Genes: 767453.3.1220_1.peg

6. 3-phosphoshikimate 1-carboxyvinyltransferase, EC 2.5.1.19
   Phosphoenolpyruvate + Shikimate 5-phosphate <=> 5-O-(1-Carboxyvinyl)-3-phosphoshikimate + hydrogenphosphate  (cytoplasm)
   Genes: 767453.3.1222.peg

7. chorismate synthase, EC 4.2.3.5
   5-O-(1-Carboxyvinyl)-3-phosphoshikimate => chorismate + hydrogenphosphate  (cytoplasm)
   Genes: 767453.3.1224_9.peg

8. chorismate mutase, EC 5.4.99.5
   chorismate => Prephenate  (cytoplasm)
   Genes: 767453.3.1225_10_13.peg

9. L-arogenate:2-oxoglutarate aminotransferase, EC 2.6.1.57
   L-Arogenate + Oxaloacetate <=> L-aspartate + Prephenate  (cytoplasm)
   Genes: 767453.3.1000_21.peg or 767453.3.1016_21.peg or 767453.3.1116_21.peg or 767453.3.1167_21.peg or 767453.3.1219_21.peg or 767453.3.32_18.peg or 767453.3.325_21.peg or 767453.3.798_17_20.peg or 767453.3.798_17_20.peg

10. prephenate dehydratase, EC 4.2.1.51
   proton + Prephenate => Carbon dioxide + Water + keto-phenylpyruvate  (cytoplasm)
   Genes: 767453.3.1225_10_13.peg

11. Phenylalanine Transaminase, EC 2.6.1.1, 2.6.1.42, 2.6.1.5, 2.6.1.57, 2.6.1.58, 2.6.1.9
   2-Oxoglutarate + L-phenylalanine <=> L-glutamate + keto-phenylpyruvate  (cytoplasm)
   Genes: 767453.3.1000_21.peg or 767453.3.1016_21.peg or 767453.3.1116_21.peg or 767453.3.1167_21.peg or 767453.3.1219_21.peg or 767453.3.32_18.peg or 767453.3.325_21.peg or 767453.3.798_17_20.peg or 767453.3.798_17_20.peg

12. 3,4-Dihydroxy-L-phenylalanine:2-oxoglutarate aminotransferase
   2 L-dopa + 2 2-Oxoglutarate <=> 2 3-(4-hydroxyphenyl)pyruvate + 2 L-glutamate + O2  (cytoplasm)
   Genes: serC [WP_015638841.1]

13. Phenylacetaldehyde:NAD+ Oxidoreductase Phenylalanine Metabolism Styrene Degradation, EC 1.2.1.5
   Water + Nicotinamide adenine dinucleotide + phenylacetaldehyde => 2 proton + Nicotinamide adenine dinucleotide - reduced + phenylacetate  (cytoplasm)
   Genes: WP_015639269.1

Genes: 767453.3.1225_10_13.peg, 767453.3.1224_9.peg, serC, 767453.3.1000_21.peg, 767453.3.1016_21.peg, 767453.3.1116_21.peg, 767453.3.1167_21.peg, 767453.3.1219_21.peg, 767453.3.32_18.peg, 767453.3.325_21.peg, 767453.3.798_17_20.peg, 767453.3.1222.peg, 767453.3.1220_1.peg, WP_015639269.1

Subsystem: Phenylalanine metabolism